Arginine and proline metabolism - Gadus morhua (Atlantic cod)
KEGG pathway gmh00330
Organism: Gadus morhua (Atlantic cod) (Eukaryotes > Animals > Fishes > other Teleostei)
Projected from a reference pathway through KEGG orthologs, so not all of it need apply to this organism.
Class: Metabolism > Amino acid metabolism

Creatine pathway (module M00047, complete in this genome):
1) L-Arginine <=> Guanidinoacetate. L-Arginine + Glycine <=> L-Ornithine + Guanidinoacetate (R00565, EC 2.1.4.1). Catalysed by glycine amidinotransferase: gatm (115559145).
2) Guanidinoacetate => Creatine. S-Adenosyl-L-methionine + Guanidinoacetate <=> S-Adenosyl-L-homocysteine + Creatine (R01883, EC 2.1.1.2). Catalysed by guanidinoacetate N-methyltransferase: gamt (115555236).
3) Creatine => Phosphocreatine. ATP + Creatine <=> ADP + Phosphocreatine (R01881, EC 2.7.3.2). Catalysed by creatine kinase: ckba (115543649), 115551044.
4) Phosphocreatine => Creatinine. Phosphocreatine <=> Creatinine + Orthophosphate (R07420). Non-enzymatic.

Polyamine biosynthesis, arginine => ornithine => putrescine (module M00134, complete in this genome):
1) L-Arginine => L-Ornithine. L-Arginine + H2O <=> L-Ornithine + Urea (R00551, EC 3.5.3.1). Catalysed by arginase: arg1 (115530761), arg2 (115544078).
2) L-Ornithine => Putrescine. L-Ornithine <=> Putrescine + CO2 (R00670, EC 4.1.1.17). Catalysed by ornithine decarboxylase: odc1 (115543922).

Proline biosynthesis, glutamate => proline (module M00015, complete in this genome):
1) L-Glutamate => L-Glutamyl 5-phosphate. ATP + L-Glutamate <=> ADP + L-Glutamyl 5-phosphate (R00239, EC 2.7.2.11). Catalysed by delta-1-pyrroline-5-carboxylate synthetase: aldh18a1 (115560515).
2) L-Glutamyl 5-phosphate => L-Glutamate 5-semialdehyde. L-Glutamate 5-semialdehyde + Orthophosphate + NADP+ <=> L-Glutamyl 5-phosphate + NADPH + H+ (R03313, EC 1.2.1.41). Catalysed by delta-1-pyrroline-5-carboxylate synthetase: aldh18a1.
3) L-Glutamate 5-semialdehyde <=> (S)-1-Pyrroline-5-carboxylate. L-Glutamate 5-semialdehyde <=> (S)-1-Pyrroline-5-carboxylate + H2O (R03314). Non-enzymatic.
4) (S)-1-Pyrroline-5-carboxylate <=> L-Proline. Reaction R01251. No gene is listed for this step.

Polyamine biosynthesis, arginine => agmatine => putrescine => spermidine (module M00133, partly present):
1) L-Arginine => Agmatine. Reaction R00566. No gene is listed for this step.
2) Agmatine => Putrescine. Reaction R01157. No gene is listed for this step.
3) New starting compound: S-Adenosyl-L-methionine => S-Adenosylmethioninamine. S-Adenosyl-L-methionine + H+ <=> S-Adenosylmethioninamine + CO2 (R00178, EC 4.1.1.50). Catalysed by S-adenosylmethionine decarboxylase: amd1 (115534321).
4) S-Adenosylmethioninamine + Putrescine => Spermidine. S-Adenosylmethioninamine + Putrescine <=> 5'-Methylthioadenosine + Spermidine (R01920, EC 2.5.1.16). Catalysed by spermidine synthase: srm (115547519).

GABA biosynthesis, eukaryotes, putrescine => GABA (module M00135, partly present):
1) Putrescine => N-Acetylputrescine. Reaction R01156. No gene is listed for this step.
2) N-Acetylputrescine => N4-Acetylaminobutanal. N-Acetylputrescine + H2O + Oxygen <=> N4-Acetylaminobutanal + Ammonia + Hydrogen peroxide (R04025, EC 1.4.3.4). Catalysed by monoamine oxidase: maoa (115533251).
3) N4-Acetylaminobutanal => 4-Acetamidobutanoate. N4-Acetylaminobutanal + NAD+ + H2O <=> 4-Acetamidobutanoate + NADH + H+ (R05050, EC 1.2.1.3). Catalysed by aldehyde dehydrogenase family 9 member A1: aldh9a1b (115549678), aldh9a1a.1 (115555758); aldehyde dehydrogenase family 7 member A1: aldh7a1 (115541669).
4) 4-Acetamidobutanoate => 4-Aminobutanoate. Reaction R01987. No gene is listed for this step.

Further reactions:
* L-Ornithine <=> L-Glutamate 5-semialdehyde. L-Ornithine + 2-Oxoglutarate <=> L-Glutamate 5-semialdehyde + L-Glutamate (R00667, EC 2.6.1.13). Catalysed by ornithine--oxo-acid transaminase: oat (115531115).
* L-Glutamate 5-semialdehyde => L-Glutamate. L-Glutamate 5-semialdehyde + NADP+ + H2O <=> L-Glutamate + NADPH + H+ (R13148, EC 1.2.1.88). Catalysed by 1-pyrroline-5-carboxylate dehydrogenase: aldh4a1 (115556752).
* L-Arginine => N(omega)-Hydroxyarginine. L-Arginine + Oxygen + NADPH + H+ <=> N(omega)-Hydroxyarginine + NADP+ + H2O (R00558, EC 1.14.13.39). Catalysed by nitric-oxide synthase, brain: nos1 (115544942).
* N(omega)-Hydroxyarginine => Nitric oxide. NADPH + 2 N(omega)-Hydroxyarginine + 2 Oxygen + H+ <=> NADP+ + 2 Nitric oxide + 2 L-Citrulline + 2 H2O (R00111, EC 1.14.13.39). Catalysed by nitric-oxide synthase, brain: nos1.
* 4-Guanidinobutanoate <=> 4-Aminobutanoate. 4-Guanidinobutanoate + H2O <=> 4-Aminobutanoate + Urea (R01990, EC 3.5.3.7). Catalysed by taurocyamine/4-guanidinobutanoate/3-guanidinopropanoate hydrolase: agmat (115546789).
* 4-Aminobutanoate => 4-Guanidinobutanoate. L-Arginine + 4-Aminobutanoate <=> L-Ornithine + 4-Guanidinobutanoate (R01989, EC 2.1.4.1). Catalysed by glycine amidinotransferase: gatm.
* 4-Aminobutanoate <=> Homocarnosine. ATP + L-Histidine + 4-Aminobutanoate <=> ADP + Orthophosphate + Homocarnosine (R01991, EC 6.3.2.11). Catalysed by carnosine synthase: carns1 (115552012).
* 4-Aminobutanoate => Homocarnosine. Homocarnosine + H2O <=> 4-Aminobutanoate + L-Histidine (R01992, EC 3.4.13.18). Catalysed by cytosolic nonspecific dipeptidase: 115536310, 115536312, 115536313, 115536314, 115536316.
* Putrescine => 4-Aminobutyraldehyde. Putrescine + Oxygen + H2O <=> 4-Aminobutyraldehyde + Ammonia + Hydrogen peroxide (R01151, EC 1.4.3.22). Catalysed by diamine oxidase: aoc1 (115537623).
* 4-Aminobutyraldehyde => 4-Aminobutanoate. 4-Aminobutyraldehyde + NADP+ + H2O <=> 4-Aminobutanoate + NADPH + H+ (R01986, EC 1.2.1.3). Catalysed by aldehyde dehydrogenase family 9 member A1: aldh9a1b, aldh9a1a.1; aldehyde dehydrogenase family 7 member A1: aldh7a1.
* 4-Aminobutyraldehyde => 4-Aminobutanoate. 4-Aminobutyraldehyde + NAD+ + H2O <=> 4-Aminobutanoate + NADH + H+ (R02549, EC 1.2.1.3). Catalysed by aldehyde dehydrogenase family 9 member A1: aldh9a1b, aldh9a1a.1; aldehyde dehydrogenase family 7 member A1: aldh7a1.
* S-Adenosylmethioninamine + Spermidine => Spermine. S-Adenosylmethioninamine + Spermidine <=> 5'-Methylthioadenosine + Spermine (R02869, EC 2.5.1.22). Catalysed by spermine synthase: sms (115547692).
* L-Glutamate 5-semialdehyde => L-Glutamate. L-Glutamate 5-semialdehyde + NAD+ + H2O <=> L-Glutamate + NADH + H+ (R00245, EC 1.2.1.88). Catalysed by 1-pyrroline-5-carboxylate dehydrogenase: aldh4a1.
* (S)-1-Pyrroline-5-carboxylate => L-Glutamate. (S)-1-Pyrroline-5-carboxylate + NAD+ + 2 H2O <=> L-Glutamate + NADH + H+ (R00707, EC 1.2.1.88). Catalysed by 1-pyrroline-5-carboxylate dehydrogenase: aldh4a1.
* Hydroxyproline => L-1-Pyrroline-3-hydroxy-5-carboxylate. Hydroxyproline + Quinone <=> L-1-Pyrroline-3-hydroxy-5-carboxylate + Hydroquinone (R03295, EC 1.5.5.3). Catalysed by hydroxyproline dehydrogenase: prodh2 (115531066).
* L-4-Hydroxyglutamate semialdehyde => L-erythro-4-Hydroxyglutamate. L-erythro-4-Hydroxyglutamate + NADH + H+ <=> L-4-Hydroxyglutamate semialdehyde + NAD+ + H2O (R05051, EC 1.2.1.88). Catalysed by 1-pyrroline-5-carboxylate dehydrogenase: aldh4a1.
* L-erythro-4-Hydroxyglutamate => (4R)-4-Hydroxy-2-oxoglutarate. L-erythro-4-Hydroxyglutamate + 2-Oxoglutarate <=> (4R)-4-Hydroxy-2-oxoglutarate + L-Glutamate (R05052, EC 2.6.1.1). Catalysed by aspartate aminotransferase, cytoplasmic: 115540604, got1l1 (115545654), got1 (115560085); aspartate aminotransferase, mitochondrial: got2b (115558303).
* (4R)-4-Hydroxy-2-oxoglutarate => Glyoxylate + Pyruvate. (4R)-4-Hydroxy-2-oxoglutarate <=> Pyruvate + Glyoxylate (R00471, EC 4.1.3.16). Catalysed by 4-hydroxy-2-oxoglutarate aldolase: hoga1 (115540262).
* L-1-Pyrroline-3-hydroxy-5-carboxylate => L-erythro-4-Hydroxyglutamate. L-1-Pyrroline-3-hydroxy-5-carboxylate + NAD+ + 2 H2O <=> L-erythro-4-Hydroxyglutamate + NADH + H+ (R04444, EC 1.2.1.88). Catalysed by 1-pyrroline-5-carboxylate dehydrogenase: aldh4a1.
* L-1-Pyrroline-3-hydroxy-5-carboxylate => L-erythro-4-Hydroxyglutamate. L-1-Pyrroline-3-hydroxy-5-carboxylate + NADP+ + 2 H2O <=> L-erythro-4-Hydroxyglutamate + NADPH + H+ (R04445, EC 1.2.1.88). Catalysed by 1-pyrroline-5-carboxylate dehydrogenase: aldh4a1.
* D-Proline => 1-Pyrroline-2-carboxylate. D-Proline + Oxygen <=> 1-Pyrroline-2-carboxylate + Hydrogen peroxide (R02894, EC 1.4.3.3). Catalysed by D-amino-acid oxidase: dao (115557692).
* Peptide => L-Proline. Peptide + H2O <=> L-Proline + Peptide (R00135, EC 3.4.11.5). Catalysed by cytosol aminopeptidase: lap3 (115540963).
* trans-3-Hydroxy-L-proline => 1-Pyrroline-2-carboxylate. trans-3-Hydroxy-L-proline <=> 1-Pyrroline-2-carboxylate + H2O (R04374, EC 4.2.1.77). Catalysed by trans-L-3-hydroxyproline dehydratase: l3hypdh (115534004).

Modules complete in this genome:
* Polyamine biosynthesis, arginine => ornithine => putrescine (M00134)
* Creatine pathway (M00047)
* Proline biosynthesis, glutamate => proline (M00015)
* Proline metabolism (M00972)
